Organism: Ophiocordyceps australis. Proteins placed by automatic annotation (unreviewed entries).

Sub-pathway: phenylpyruvate from prephenate
Step 1 of 1: prephenate dehydratase (EC 4.2.1.51). Genes: CDD82_6884 (A0A2C5XFU3), CDD81_6576 (A0A2C5Y5P2)
  prephenate + H(+) = 3-phenylpyruvate + CO2 + H2O [RHEA:21648]

Pathway: L-phenylalanine biosynthesis (amino-acid biosynthesis) in Ophiocordyceps australis.
